Organism: Rhodophyticola porphyridii. Proteins placed by automatic annotation (unreviewed entries).

Sub-pathway: alpha-ribazole from 5,6-dimethylbenzimidazole
Step 1 of 2: nicotinate-nucleotide--dimethylbenzimidazole phosphoribosyltransferase (EC 2.4.2.21). Genes: cobT (D9R08_12380, A0A3L9XYQ6)
  5,6-dimethylbenzimidazole + nicotinate beta-D-ribonucleotide = alpha-ribazole 5'-phosphate + nicotinate + H(+) [RHEA:11196]

Pathway: alpha-ribazole biosynthesis (nucleoside biosynthesis) in Rhodophyticola porphyridii.
